Organism: Homo sapiens
Modification: phosphorylation
Evidence: text mining, prediction, high-throughput screens or automatic expansion of pathway diagrams; not curated as such by hand; the effect may be indirect

Proteins and sites reported downstream:
1. CD19: Tyr500 [Li2012]; Tyr531 [Li2012]
2. CD28: Tyr191 [Li2012]
3. CTLA4: Tyr201 [Li2012]
4. PLCG1: Tyr783 [Sparser; PMID 24317039]
5. PLCG2: Tyr759 [Li2012]
6. PLK4: Tyr86 [Sparser; PMID 34637843]
7. PXN: Tyr181 [Li2012]
8. WAS: Tyr291 [Li2012]

Upstream protein: TEC
Protein name: Tyrosine-protein kinase Tec